3-deoxy-D-manno-octulosonate biosynthesis in Maioricimonas rarisocia

Class: Carbohydrate biosynthesis. Proteins placed by automatic annotation (unreviewed entries).

Sub-pathway: 3-deoxy-D-manno-octulosonate from D-ribulose 5-phosphate
Step 2 of 3: 3-deoxy-8-phosphooctulonate synthase (EC 2.5.1.55). Genes: kdsA (Mal4_27450, A0A517Z7F9)
  D-arabinose 5-phosphate + phosphoenolpyruvate + H2O = 3-deoxy-alpha-D-manno-2-octulosonate-8-phosphate + phosphate [RHEA:14053]
